Pathway: Fc epsilon RI signaling pathway - Rhinolophus ferrumequinum (greater horseshoe bat)
KEGG pathway rfq04664
Organism: Rhinolophus ferrumequinum (greater horseshoe bat) (Eukaryotes > Animals > Mammals > Chiroptera)
Derived from the reference map by orthology, which does not show that the pathway is active here.
Class: Organismal Systems > Immune system

Interactions and regulation (reference wiring, genes placed by orthology):
Key: -> activation, -| inhibition, => induced expression, =| repressed expression, --- binding, -+- dissociation, ..> indirect effect, -/- lost interaction, ... state change.
117024085 [IGH] -> the complex of MS4A2 + FCER1A + FCER1G
INPP5D -| Phosphatidylinositol-3,4,5-trisphosphate
Phosphatidylinositol-3,4,5-trisphosphate --- PLCG1/PLCG2
PLCG1/PLCG2 -> D-myo-Inositol 1,4,5-trisphosphate
LYN -> MS4A2; FCER1G; BTK; SYK (phosphorylation)
LYN -| FYN
BTK -> PLCG1/PLCG2 (phosphorylation)
FYN -> GAB2 (phosphorylation)
GAB2 -> PIK3CD group (PIK3CD, PIK3CA, PIK3CB, PIK3R1, PIK3R3, PIK3R2)
PIK3CD group -> PDPK1; RAC1/RAC2/RAC3
PDPK1 -> AKT3/AKT1/AKT2
RAC1/RAC2/RAC3 -> MAP2K4/MAP2K7; MAP2K3/MAP2K6/117018399 [MAP2K3]
MAP2K3/MAP2K6/117018399 [MAP2K3] -> MAPK14 group (MAPK14, MAPK13, MAPK11, MAPK12)
MAP2K4/MAP2K7 -> MAPK9 group (MAPK9, MAPK10, MAPK8, 117026302 [JNK])
SYK -> PLCG1/PLCG2; PIK3CD group; LCP2; VAV3/VAV2/VAV1; LAT (phosphorylation)
SYK -> GAB2
SYK --- FCER1G
LCP2 -> PLCG1/PLCG2; VAV3/VAV2/VAV1
VAV3/VAV2/VAV1 -> RAC1/RAC2/RAC3
LAT -> GRB2
GRB2 -> SOS2/SOS1
SOS2/SOS1 -> HRAS group (HRAS, KRAS, NRAS, 117013636 [HRAS])
HRAS group -> RAF1
RAF1 -> MAP2K1/MAP2K2
MAP2K1/MAP2K2 -> MAPK1 (phosphorylation)
MAPK1 -> PLA2G4A group (PLA2G4A, PLA2G4F, PLA2G4E, PLA2G4D)
PLA2G4A group -> Arachidonate
117024085 [IGH] -> the complex of FCER1G + MS4A2 + FCER1A

Genes:
ALOX5 (117036416): arachidonate 5-lipoxygenase [K00461; EC 1.13.11.34]
PIK3CD (117027443): phosphatidylinositol 4,5-bisphosphate 3-kinase catalytic subunit delta isoform isoform X1 [K00922; EC 2.7.1.153]
PIK3CA (117035064): phosphatidylinositol 4,5-bisphosphate 3-kinase catalytic subunit alpha isoform [K00922; EC 2.7.1.153]
PIK3CB (117037029): phosphatidylinositol 4,5-bisphosphate 3-kinase catalytic subunit beta isoform [K00922; EC 2.7.1.153]
PLCG1 (117015909): 1-phosphatidylinositol 4,5-bisphosphate phosphodiesterase gamma-1 isoform X1 [K01116; EC 3.1.4.11]
PIK3R1 (117024531): phosphatidylinositol 3-kinase regulatory subunit alpha isoform X1 [K02649]
PIK3R3 (117027160): phosphoinositide-3-kinase regulatory subunit alpha/beta/delta [K02649]
PIK3R2 (117038261): phosphatidylinositol 3-kinase regulatory subunit beta isoform X1 [K02649]
PRKCA (117012818): protein kinase C alpha type isoform X1 [K02677; EC 2.7.11.13]
117013636: GTPase HRas-like [K02833]
HRAS (117029835): LOW QUALITY PROTEIN: GTPase HRas [K02833]
INPP5D (117026026): phosphatidylinositol 3,4,5-trisphosphate 5-phosphatase 1 [K03084; EC 3.1.3.86]
SOS2 (117022939): son of sevenless homolog 2 isoform X1 [K03099]
SOS1 (117032869): son of sevenless homolog 1 isoform X1 [K03099]
TNF (117020338): tumor necrosis factor [K03156]
GRB2 (117013296): growth factor receptor-bound protein 2 [K04364]
RAF1 (117037259): RAF proto-oncogene serine/threonine-protein kinase isoform X1 [K04366; EC 2.7.11.1]
MAP2K1 (117022968): dual specificity mitogen-activated protein kinase kinase 1 [K04368; EC 2.7.12.2]
MAP2K2 (117037633): dual specificity mitogen-activated protein kinase kinase 2 [K04369; EC 2.7.12.2]
MAPK1 (117017296): mitogen-activated protein kinase 1 [K04371; EC 2.7.11.24]
RAC1 (117016447): ras-related C3 botulinum toxin substrate 1 [K04392]
MAP2K4 (117013460): dual specificity mitogen-activated protein kinase kinase 4 isoform X1 [K04430; EC 2.7.12.2]
MAP2K7 (117037761): dual specificity mitogen-activated protein kinase kinase 7 isoform X1 [K04431; EC 2.7.12.2]
MAP2K3 (117013305): dual specificity mitogen-activated protein kinase kinase 3 isoform X1 [K04432; EC 2.7.12.2]
117018399: dual specificity mitogen-activated protein kinase kinase 3 [K04432; EC 2.7.12.2]
MAP2K6 (117013904): dual specificity mitogen-activated protein kinase kinase 6 isoform X1 [K04433; EC 2.7.12.2]
MAPK9 (117016634): mitogen-activated protein kinase 9 isoform X1 [K04440; EC 2.7.11.24]
MAPK10 (117022220): mitogen-activated protein kinase 10 isoform X1 [K04440; EC 2.7.11.24]
117026302: mitogen-activated protein kinase 8-like [K04440; EC 2.7.11.24]
MAPK8 (117035933): mitogen-activated protein kinase 8 isoform X1 [K04440; EC 2.7.11.24]
MAPK14 (117016461): mitogen-activated protein kinase 14 isoform X1 [K04441; EC 2.7.11.24]
MAPK13 (117020595): mitogen-activated protein kinase 13 [K04441; EC 2.7.11.24]
MAPK11 (117029085): mitogen-activated protein kinase 11 isoform X1 [K04441; EC 2.7.11.24]
MAPK12 (117029232): mitogen-activated protein kinase 12 isoform X1 [K04441; EC 2.7.11.24]
AKT3 (117018458): RAC-gamma serine/threonine-protein kinase isoform X1 [K04456; EC 2.7.11.1]
AKT1 (117023560): RAC-alpha serine/threonine-protein kinase isoform X1 [K04456; EC 2.7.11.1]
AKT2 (117035083): RAC-beta serine/threonine-protein kinase [K04456; EC 2.7.11.1]
117017055: interleukin-3-like [K04736]
CSF2 (117017067): granulocyte-macrophage colony-stimulating factor [K05427]
IL5 (117017056): LOW QUALITY PROTEIN: interleukin-5 [K05428]
IL4 (117017057): interleukin-4 [K05430]
IL13 (117016403): interleukin-13 [K05435]
FYN (117020052): tyrosine-protein kinase Fyn isoform X1 [K05703; EC 2.7.10.2]
VAV3 (117014800): guanine nucleotide exchange factor VAV3 isoform X1 [K05730]
VAV2 (117031882): guanine nucleotide exchange factor VAV2 isoform X1 [K05730]
VAV1 (117038345): proto-oncogene vav [K05730]
LYN (117033683): tyrosine-protein kinase Lyn isoform X1 [K05854; EC 2.7.10.2]
SYK (117031968): tyrosine-protein kinase SYK [K05855; EC 2.7.10.2]
PLCG2 (117034806): 1-phosphatidylinositol 4,5-bisphosphate phosphodiesterase gamma-2 [K05859; EC 3.1.4.11]
PDPK1 (117019434): 3-phosphoinositide-dependent protein kinase 1 isoform X1 [K06276; EC 2.7.11.1]
117024085: immunoglobulin heavy chain [K06856]
LCP2 (117016883): lymphocyte cytosolic protein 2 [K07361]
LAT (117019393): linker for activation of T-cells family member 1 isoform X1 [K07362]
BTK (117024681): tyrosine-protein kinase BTK [K07370; EC 2.7.10.2]
KRAS (117028978): GTPase KRas isoform X1 [K07827]
NRAS (117014672): GTPase NRas [K07828]
RAC2 (117029121): ras-related C3 botulinum toxin substrate 2 [K07860]
RAC3 (117012711): ras-related C3 botulinum toxin substrate 3 isoform X1 [K07861]
FCER1G (117014334): high affinity immunoglobulin epsilon receptor subunit gamma [K07983]
FCER1A (117014920): high affinity immunoglobulin epsilon receptor subunit alpha [K08089]
MS4A2 (117029866): high affinity immunoglobulin epsilon receptor subunit beta [K08090]
GAB2 (117030648): GRB2-associated-binding protein 2 isoform X1 [K08091]
PLA2G4A (117014282): cytosolic phospholipase A2 [K16342; EC 3.1.1.4]
PLA2G4F (117022803): cytosolic phospholipase A2 zeta isoform X1 [K16342; EC 3.1.1.4]
PLA2G4E (117022823): cytosolic phospholipase A2 epsilon [K16342; EC 3.1.1.4]
PLA2G4D (117023696): cytosolic phospholipase A2 delta [K16342; EC 3.1.1.4]
ALOX5AP (117021036): arachidonate 5-lipoxygenase-activating protein [K20735]
